EMBL GEMs Enterovibrio norvegicus DSM 15893: Membrane Lipid Metabolism
Organism: Enterovibrio norvegicus DSM 15893
57 reactions and 38 genes.
The model file names no subsystems; reactions are grouped by the subsystem or pathway that their identifiers have in BiGG, VMH, KEGG or MetaCyc, so a group may be only a fragment of its pathway.

1. Acyl-CoA dehydrogenase (butanoyl-CoA) (ACOAD1f), EC 1.3.99.3
   Butanoyl-CoA + FAD ⇌ Crotonoyl-CoA + FADH2  (cytosol)
   Genes: BM082_RS13790 or fadE or BM082_RS17990

2. 3-hydroxyacyl-CoA dehydratase (3-hydroxybutanoyl-CoA) (ECOAH1), EC 4.2.1.55
   (S)-3-Hydroxybutanoyl-CoA ⇌ Crotonoyl-CoA + H2O  (cytosol)
   Genes: fadJ or BM082_RS17840 or BM082_RS17710 or fadB or BM082_RS02700

3. Acyl-CoA dehydrogenase (hexanoyl-CoA) (ACOAD2f), EC 1.3.99.3
   FAD + Hexanoyl-CoA (n-C6:0CoA) ⇌ FADH2 + Trans-Hex-2-enoyl-CoA  (cytosol)
   Genes: BM082_RS13790 or fadE or BM082_RS17990

4. 3-hydroxyacyl-CoA dehydratase (3-hydroxyhexanoyl-CoA) (ECOAH2), EC 4.2.1.74
   (S)-3-Hydroxyhexanoyl-CoA ⇌ H2O + Trans-Hex-2-enoyl-CoA  (cytosol)
   Genes: fadJ or BM082_RS17710 or fadB or BM082_RS02700

5. Acyl-CoA dehydrogenase (octanoyl-CoA) (ACOAD3f), EC 1.3.99.3
   FAD + Octanoyl-CoA (n-C8:0CoA) ⇌ FADH2 + Trans-Oct-2-enoyl-CoA  (cytosol)
   Genes: BM082_RS13790 or fadE or BM082_RS17990

6. 3-hydroxyacyl-CoA dehydratase (3-hydroxyoctanoyl-CoA) (ECOAH3), EC 4.2.1.74
   (S)-3-Hydroxyoctanoyl-CoA ⇌ H2O + Trans-Oct-2-enoyl-CoA  (cytosol)
   Genes: fadJ or BM082_RS17710 or fadB or BM082_RS02700

7. Acyl-CoA dehydrogenase (dodecanoyl-CoA) (ACOAD5f), EC 1.3.99.3
   Dodecanoyl-CoA (n-C12:0CoA) + FAD → Trans-Dodec-2-enoyl-CoA + FADH2  (cytosol)
   Genes: BM082_RS13790 or fadE or BM082_RS17990

8. 3-hydroxyacyl-CoA dehydratase (3-hydroxydodecanoyl-CoA) (ECOAH5), EC 4.2.1.74
   (S)-3-Hydroxydodecanoyl-CoA ⇌ Trans-Dodec-2-enoyl-CoA + H2O  (cytosol)
   Genes: fadJ or BM082_RS17710 or fadB or BM082_RS02700

9. Acyl-CoA dehydrogenase (tetradecanoyl-CoA) (ACOAD6f), EC 1.3.99.3
   FAD + Tetradecanoyl-CoA (n-C14:0CoA) ⇌ FADH2 + Trans-Tetradec-2-enoyl-CoA  (cytosol)
   Genes: BM082_RS13790 or fadE or BM082_RS17990

10. 3-cis-2-trans-enoyl-CoA isomerase (CTECOAI6), EC 5.3.3.8
   Tetradecenoyl-CoA (n-C14:1CoA) ⇌ Trans-Tetradec-2-enoyl-CoA  (cytosol)
   Genes: aer2 or BM082_RS17710 or fadB

11. 3-hydroxyacyl-CoA dehydratase (3-hydroxytetradecanoyl-CoA) (ECOAH6), EC 4.2.1.74
   (S)-3-Hydroxytetradecanoyl-CoA ⇌ H2O + Trans-Tetradec-2-enoyl-CoA  (cytosol)
   Genes: fadJ or BM082_RS17710 or fadB or BM082_RS02700

12. Acyl-CoA dehydrogenase (octadecanoyl-CoA) (ACOAD8f)
   FAD + Stearoyl-CoA (n-C18:0CoA) ⇌ FADH2 + Trans-Octadec-2-enoyl-CoA  (cytosol)
   Genes: fadE or BM082_RS17990

13. 3-cis-2-trans-enoyl-CoA isomerase (CTECOAI8), EC 5.3.3.8
   Octadecenoyl-CoA (n-C18:1CoA) ⇌ Trans-Octadec-2-enoyl-CoA  (cytosol)
   Genes: aer2 or BM082_RS17710 or fadB

14. 3-hydroxyacyl-CoA dehydratase (3-hydroxyoctadecanoyl-CoA) (ECOAH8), EC 4.2.1.134
   (S)-3-Hydroxyoctadecanoyl-CoA ⇌ H2O + Trans-Octadec-2-enoyl-CoA  (cytosol)
   Genes: fadJ or BM082_RS17710 or fadB

15. 3-cis-2-trans-enoyl-CoA isomerase (CTECOAI7), EC 5.3.3.8
   Hexadecenoyl-CoA (n-C16:1CoA) ⇌ Trans-Hexadec-2-enoyl-CoA  (cytosol)
   Genes: aer2 or BM082_RS17710 or fadB

16. Acyl-CoA dehydrogenase (hexadecanoyl-CoA) (ACOAD7f), EC 1.3.99.3
   FAD + Palmitoyl-CoA (n-C16:0CoA) ⇌ FADH2 + Trans-Hexadec-2-enoyl-CoA  (cytosol)
   Genes: BM082_RS13790 or fadE or BM082_RS17990

17. 3-hydroxyacyl-CoA dehydratase (3-hydroxyhexadecanoyl-CoA) (ECOAH7), EC 4.2.1.74
   (S)-3-Hydroxyhexadecanoyl-CoA ⇌ H2O + Trans-Hexadec-2-enoyl-CoA  (cytosol)
   Genes: fadJ or BM082_RS17710 or fadB or BM082_RS02700

18. Phosphatidic acid synthase (Ecoli) (PASYN_EC)
   Glycerol 3-phosphate + 0.14 Cis-hexadec-9-enoyl-[acyl-carrier protein] (n-C16:1) + 0.04 Myristoyl-ACP (n-C14:0ACP) + Cis-octadec-11-enoyl-[acyl-carrier protein] (n-C18:1) + 0.72 Palmitoyl-ACP (n-C16:0ACP) + 0.1 Cis-tetradec-7-enoyl-[acyl-carrier protein] (n-C14:1) → 2 Acyl carrier protein + 0.02 Phosphatidate (E.coli)  (cytosol)
   Genes: plsB and BM082_RS15595

19. Acetyl-CoA ACP transacylase (ACOATA), EC 2.3.1.86
   Acyl carrier protein + Acetyl-CoA ⇌ Acetyl-ACP + CoA  (cytosol)
   Genes: BM082_RS19635 or BM082_RS01765 or fabB or BM082_RS18755 or BM082_RS18740 or BM082_RS22060 or (acpP and BM082_RS01765)

20. Beta-ketoacyl-ACP synthase (KAS14), EC 2.3.1.86
   Acetyl-ACP + H+ + Malonyl-[acyl-carrier protein] → Acyl carrier protein + Acetoacetyl-ACP + CO2  (cytosol)
   Genes: BM082_RS19635 or fabF or fabB or BM082_RS18755 or BM082_RS18740 or (BM082_RS18755 and BM082_RS22060)

21. Malonyl-CoA-ACP transacylase (MCOATA), EC 2.3.1.86
   Acyl carrier protein + Malonyl-CoA ⇌ CoA + Malonyl-[acyl-carrier protein]  (cytosol)
   Genes: fabD or (acpP and fabD)

22. Beta-ketoacyl-ACP synthase (2) (KAS15), EC 2.3.1.180
   Acetyl-CoA + H+ + Malonyl-[acyl-carrier protein] → Acetoacetyl-ACP + CO2 + CoA  (cytosol)
   Genes: BM082_RS19635 or BM082_RS01765 or BM082_RS18755 or BM082_RS18740 or BM082_RS22060 or (BM082_RS18755 and BM082_RS22060)

23. 3-hydroxy-myristoyl-ACP synthesis (KAS16)
   Dodecanoyl-ACP (n-C12:0ACP) + 2 H+ + Malonyl-[acyl-carrier protein] + NADPH → (R)-3-Hydroxytetradecanoyl-[acyl-carrier protein] + Acyl carrier protein + CO2 + NADP+  (cytosol)
   Genes: (fabF and fabG) or (fabG and fabB) or (BM082_RS20625 and BM082_RS18755 and BM082_RS22060) or (BM082_RS18755 and BM082_RS10230 and BM082_RS22060) or (BM082_RS18755 and BM082_RS07040 and BM082_RS22060)

24. Malonyl-ACP decarboxylase (MACPD), EC 4.1.1.87
   H+ + Malonyl-[acyl-carrier protein] → Acetyl-ACP + CO2  (cytosol)
   Genes: BM082_RS19635 or fabB or BM082_RS18755 or BM082_RS18740

25. CDP-Diacylglycerol synthetase (Ecoli) (DASYN_EC)
   CTP + H+ + 0.02 Phosphatidate (E.coli) ⇌ Diphosphate + 0.02 CDPdiacylglycerol (E coli)  (cytosol)
   Genes: BM082_RS21295

26. Phosphatidylglycerol synthase (Ecoli) (PGSA_EC)
   Glycerol 3-phosphate + 0.02 CDPdiacylglycerol (E coli) ⇌ CMP + H+ + 0.02 Phosphatidylglycerophosphate (Ecoli)  (cytosol)
   Genes: pgsA

27. Phosphatidylglycerol phosphate phosphatase (Ecoli) (PGPP_EC), EC 3.1.3.27
   H2O + 0.02 Phosphatidylglycerophosphate (Ecoli) → Phosphate + 0.02 Phosphatidylglycerol (Ecoli)  (cytosol)
   Genes: pgpA

28. Phosphatidylserine syntase (Ecoli) (PSSA_EC)
   L-Serine + 0.02 CDPdiacylglycerol (E coli) ⇌ CMP + H+ + 0.02 Phosphatidylserine (Ecoli)  (cytosol)
   Genes: pssA

29. Phosphatidylserine decarboxylase (Ecoli) (PSD_EC), EC 4.1.1.65
   H+ + 0.02 Phosphatidylserine (Ecoli) → CO2 + 0.02 Phosphatidylethanolamine (ecoli)  (cytosol)
   Genes: asd

30. Acetyl-CoA C-acetyltransferase (ACACT1r), EC 2.3.1.9
   2 Acetyl-CoA ⇌ Acetoacetyl-CoA + CoA  (cytosol)
   Genes: fadA or BM082_RS20630 or pcaF or fadI or BM082_RS23265

31. 3-hydroxyacyl-CoA dehydrogenase (acetoacetyl-CoA) (HACD1), EC 1.1.1.35
   Acetoacetyl-CoA + H+ + NADH ⇌ (S)-3-Hydroxybutanoyl-CoA + NAD+  (cytosol)
   Genes: fadJ or fadB

32. 3-hydroxyacyl-CoA dehydrogenase (acetoacetyl-CoA) (HACD1i), EC 1.1.1.35
   (S)-3-Hydroxybutanoyl-CoA + NAD+ → Acetoacetyl-CoA + H+ + NADH  (cytosol)
   Genes: fadJ or aer2 or BM082_RS17840 or fadB

33. 3-ketoacyl-CoA thiolase (KAT1), EC 2.3.1.9
   Acetoacetyl-CoA + CoA → 2 Acetyl-CoA  (cytosol)
   Genes: fadA or fadI

34. Acetyl-CoA C-acyltransferase (butanoyl-CoA) (r) (ACACT2r), EC 2.3.1.9
   Acetyl-CoA + Butanoyl-CoA ⇌ 3-Oxohexanoyl-CoA + CoA  (cytosol)
   Genes: fadA or BM082_RS20630 or fadI

35. 3-hydroxyacyl-CoA dehydrogenase (3-oxohexanoyl-CoA) (HACD2), EC 1.1.1.35
   3-Oxohexanoyl-CoA + H+ + NADH ⇌ (S)-3-Hydroxyhexanoyl-CoA + NAD+  (cytosol)
   Genes: fadJ or fadB

36. 3-hydroxyacyl-CoA dehydrogenase (3-oxohexanoyl-CoA) (HACD2i), EC 1.1.1.35
   (S)-3-Hydroxyhexanoyl-CoA + NAD+ → 3-Oxohexanoyl-CoA + H+ + NADH  (cytosol)
   Genes: fadJ or aer2 or fadB

37. Acetyl-CoA C-acyltransferase (hexanoyl-CoA) (r) (ACACT3r), EC 2.3.1.9
   Acetyl-CoA + Hexanoyl-CoA (n-C6:0CoA) ⇌ 3-Oxooctanoyl-CoA + CoA  (cytosol)
   Genes: fadA or BM082_RS20630 or fadI

38. 3-hydroxyacyl-CoA dehydrogenase (3-oxooctanoyl-CoA) (HACD3), EC 1.1.1.35
   3-Oxooctanoyl-CoA + H+ + NADH ⇌ (S)-3-Hydroxyoctanoyl-CoA + NAD+  (cytosol)
   Genes: fadJ or fadB

39. 3-hydroxyacyl-CoA dehydrogenase (3-oxooctanoyl-CoA) (HACD3i), EC 1.1.1.35
   (S)-3-Hydroxyoctanoyl-CoA + NAD+ → 3-Oxooctanoyl-CoA + H+ + NADH  (cytosol)
   Genes: fadJ or aer2 or fadB

40. Acetyl-CoA C-acyltransferase (octanoyl-CoA) (r) (ACACT4r), EC 2.3.1.9
   Acetyl-CoA + Octanoyl-CoA (n-C8:0CoA) ⇌ 3-Oxodecanoyl-CoA + CoA  (cytosol)
   Genes: fadA or BM082_RS20630 or fadI

41. 3-hydroxyacyl-CoA dehydrogenase (3-oxodecanoyl-CoA) (HACD4), EC 1.1.1.35
   3-Oxodecanoyl-CoA + H+ + NADH ⇌ (S)-3-Hydroxydecanoyl-CoA + NAD+  (cytosol)
   Genes: fadJ or fadB

42. 3-hydroxyacyl-CoA dehydratase (3-hydroxydecanoyl-CoA) (ECOAH4), EC 4.2.1.74
   (S)-3-Hydroxydecanoyl-CoA ⇌ Trans-Dec-2-enoyl-CoA + H2O  (cytosol)
   Genes: fadJ or BM082_RS17710 or fadB or BM082_RS02700

43. Acyl-CoA dehydrogenase (decanoyl-CoA) (ACOAD4f), EC 1.3.99.3
   Decanoyl-CoA (n-C10:0CoA) + FAD ⇌ Trans-Dec-2-enoyl-CoA + FADH2  (cytosol)
   Genes: BM082_RS13790 or fadE or BM082_RS17990

44. 3-hydroxyacyl-CoA dehydrogenase (3-oxodecanoyl-CoA) (HACD4i), EC 1.1.1.35
   (S)-3-Hydroxydecanoyl-CoA + NAD+ → 3-Oxodecanoyl-CoA + H+ + NADH  (cytosol)
   Genes: fadJ or aer2 or fadB

45. Acetyl-CoA C-acyltransferase (dodecanoyl-CoA) (r) (ACACT6r), EC 2.3.1.9
   Acetyl-CoA + Dodecanoyl-CoA (n-C12:0CoA) ⇌ 3-Oxotetradecanoyl-CoA + CoA  (cytosol)
   Genes: fadA or BM082_RS20630 or fadI

46. 3-hydroxyacyl-CoA dehydrogenase (3-oxotetradecanoyl-CoA) (HACD6), EC 1.1.1.35
   3-Oxotetradecanoyl-CoA + H+ + NADH ⇌ (S)-3-Hydroxytetradecanoyl-CoA + NAD+  (cytosol)
   Genes: fadJ or fadB

47. 3-hydroxyacyl-CoA dehydrogenase (3-oxotetradecanoyl-CoA) (HACD6i), EC 1.1.1.35
   (S)-3-Hydroxytetradecanoyl-CoA + NAD+ → 3-Oxotetradecanoyl-CoA + H+ + NADH  (cytosol)
   Genes: fadJ or aer2 or fadB

48. Acetyl-CoA C-acyltransferase (tetradecanoyl-CoA) (r) (ACACT7r), EC 2.3.1.9
   Acetyl-CoA + Tetradecanoyl-CoA (n-C14:0CoA) ⇌ 3-Oxohexadecanoyl-CoA + CoA  (cytosol)
   Genes: fadA or BM082_RS20630 or fadI

49. 3-hydroxyacyl-CoA dehydrogenase (3-oxohexadecanoyl-CoA) (HACD7), EC 1.1.1.35
   3-Oxohexadecanoyl-CoA + H+ + NADH ⇌ (S)-3-Hydroxyhexadecanoyl-CoA + NAD+  (cytosol)
   Genes: fadJ or fadB

50. 3-hydroxyacyl-CoA dehydrogenase (3-oxohexadecanoyl-CoA) (HACD7i), EC 1.1.1.35
   (S)-3-Hydroxyhexadecanoyl-CoA + NAD+ → 3-Oxohexadecanoyl-CoA + H+ + NADH  (cytosol)
   Genes: fadJ or aer2 or fadB

51. Acetyl-CoA acyltransferase (hexadecanoyl-CoA), (r) (ACACT8r)
   3-Oxooctadecanoyl-CoA + CoA ⇌ Acetyl-CoA + Palmitoyl-CoA (n-C16:0CoA)  (cytosol)
   Genes: fadA or BM082_RS20630 or fadI

52. Acetyl-CoA carboxylase (ACCOAC), EC 6.4.1.2
   Acetyl-CoA + ATP + Bicarbonate → ADP + H+ + Malonyl-CoA + Phosphate  (cytosol)
   Genes: accC and accA and accD and accB

53. Acetyl-CoA C-acyltransferase (decanoyl-CoA) (r) (ACACT5r), EC 2.3.1.9
   3-Oxododecanoyl-CoA + CoA → Acetyl-CoA + Decanoyl-CoA (n-C10:0CoA)  (cytosol)
   Genes: fadA or BM082_RS20630 or fadI

54. 3-hydroxyacyl-CoA dehydrogenase (3-oxododecanoyl-CoA) (HACD5), EC 1.1.1.35
   3-Oxododecanoyl-CoA + H+ + NADH ⇌ (S)-3-Hydroxydodecanoyl-CoA + NAD+  (cytosol)
   Genes: fadJ or fadB

55. 3-hydroxyacyl-CoA dehydrogenase (3-oxododecanoyl-CoA) (HACD5i), EC 1.1.1.35
   (S)-3-Hydroxydodecanoyl-CoA + NAD+ → 3-Oxododecanoyl-CoA + H+ + NADH  (cytosol)
   Genes: fadJ or aer2 or fadB

56. 3-hydroxyacyl-CoA dehydrogenase (3-oxooctadecanoyl-CoA), peroxisomal (HACD8), EC 1.1.1.35
   3-Oxooctadecanoyl-CoA + H+ + NADH ⇌ (S)-3-Hydroxyoctadecanoyl-CoA + NAD+  (cytosol)
   Genes: fadJ or fadB

57. 3-hydroxyacyl-CoA dehydrogenase (3-oxooctadecanoyl-CoA) (HACD8i), EC 1.1.1.35
   (S)-3-Hydroxyoctadecanoyl-CoA + NAD+ → 3-Oxooctadecanoyl-CoA + H+ + NADH  (cytosol)
   Genes: fadJ or aer2 or fadB

Genes: fadA, BM082_RS20630, pcaF, fadI, BM082_RS23265, accC, accA, accD, accB, BM082_RS13790, fadE, BM082_RS17990, BM082_RS19635, BM082_RS01765, fabB, BM082_RS18755, BM082_RS18740, BM082_RS22060, acpP, aer2, BM082_RS17710, fadB, BM082_RS21295, fadJ, BM082_RS17840, BM082_RS02700, fabF, fabG, BM082_RS20625, BM082_RS10230, BM082_RS07040, fabD, plsB, BM082_RS15595, pgpA, pgsA, asd, pssA